nonaprenyl diphosphate biosynthesis I

Organism: Prunus persica
Source: PpersicaCyc enzyme list, placed on PMN pathways by enzyme name (computationally predicted pathway/genome database)

Steps:
1. geranyl diphosphate + 7 3-methylbut-3-en-1-yl diphosphate => all-trans-nonaprenyl diphosphate + 7 diphosphate (EC 2.5.1.84; TRANS-OCTAPRENYLTRANSTRANSFERASE-RXN)
   enzyme: solanesyl diphosphate synthase, encoded by Prupe.4G153300

Genes (1): Prupe.4G153300

Identifier: PWY-5805
Synonyms: solanesyl diphosphate biosynthesis; solanesyl pyrophosphate biosynthesis
Pathway class: All-trans Polyprenyl Diphosphate Biosynthesis
Part of: superpathway of plastoquinol biosynthesis
Linked pathways: all-trans-nonaprenyl diphosphate -> demethylmenaquinol-9 biosynthesis; all-trans-nonaprenyl diphosphate -> demethylmenaquinol-9 biosynthesis
Evidence in the reference record: experimental

Summary (from the reference record of this pathway):
Summary from MetaCyc: Isoprenoids are among the most diverse and widely distributed natural compounds. They include both essential products (sterols, quinones, prenylated proteins, chlorophylls) and secondary metabolites (plant terpenoids and hormones) [PMID 15024605]. In this pathway geranyl diphosphate and multiple units of isopentenyl diphosphate (IPP) undergo a series of polymerizations to form a polyisoprenoid chain of nine units, known as all-trans-nonaprenyl diphosphate or solanesyl diphosphate. The sequential addition of isoprenyl units to geranyl diphosphate is performed by polyprenyl diphosphate synthase enzymes such as the Rhodobacter capsulatus enzyme solanesyl diphosphate synthase. Isoprenoid units are added to a maximal length that is determined by the specific enzyme. Most organisms generate polyprenyl chains of predominantly one length. Once completed, the polyprenyl chain is incorporated into other molecules, such as quinones. On the other hand, the enzyme that attaches the polyprenyl chain to the quinone precursor molecule does not have a preference towards a particular length. Thus, the length of the polyprenyl chain in the mature quinone molecule is determined by the predominant polyprenyl diphosphate synthase enzyme of the organism. Quinones with nine isoprenyl units in the side chains are very common. They are the predominant form of plastoquinones, found in green plants and cyanobacteria, and are the major quinones in some large Gram-negative and Gram-positive genera, including the Pseudomonads and the Streptococci. For a review detailing the distribution of polyprenyl chain length in different bacteria, see [PMID 7022156]. Nine-isoprenyl quinones are also found in many animals, including the rat.
